Myo-inositol degradation into D-glucuronate in Trichophyton rubrum CBS 118892

Class: Polyol metabolism. Proteins placed by automatic annotation (unreviewed entries).

Sub-pathway: D-glucuronate from myo-inositol
Step 1 of 1: inositol oxygenase (EC 1.13.99.1). Genes: TERG_03959 (F2SPG1)
  myo-inositol + O2 = D-glucuronate + H2O + H(+) [RHEA:23696]
